L-homocysteine biosynthesis in Planotetraspora mira

Class: Amino-acid biosynthesis. Proteins placed by automatic annotation (unreviewed entries).

Sub-pathway: L-homocysteine from S-adenosyl-L-homocysteine
Step 1 of 1: adenosylhomocysteinase (EC 3.13.2.1). Genes: ahcY_2 (Pmi06nite_65970, A0A8J3X9R9), ahcY_1 (Pmi06nite_65960, A0A8J3XAH7)
  S-adenosyl-L-homocysteine + H2O = L-homocysteine + adenosine [RHEA:21708]
